# Sulfur relay system - Petaurus breviceps papuanus (sugar glider)
KEGG pathway pbrv04122
Organism: Petaurus breviceps papuanus (sugar glider) (Eukaryotes > Animals > Mammals > other Metatheria)
Genes are placed on KEGG's reference pathway by orthology. The organism may not use every step.
Class: Genetic Information Processing > Folding, sorting and degradation

Ubiquitin and ubiquitin-like proteins (Ubls) are signalling messengers that control many cellular functions, such as cell proliferation, apoptosis, and DNA repair. It is suggested that Ub-protein modification evolved from prokaryotic sulfurtransfer systems. Molybdenum cofactor (Moco) and thiamin are sulfur-containing cofactors whose biosynthesis includes a key sulfur transfer step that uses unique sulfur carrier proteins, MoaD and ThiS. Ubiquitin, MoaD, and ThiS are all structurally related proteins whose C-termini are activated through adenylation by homologous E1-like enzymes. s2T biosynthesis may share similar chemistry with Moco and thiamin synthesis. In Saccharomyces cerevisiae, Urm1 and Uba4 function as part of a ubl protein conjugation system, though they have sequence homology to bacterial sulfur-transfer enzymes and the ability to function in sulfur transfer.

## Interactions and regulation (reference wiring, genes placed by orthology)
* NFS1 activates MPST/TST.
* MPST/TST activates MOCS3.
* CTU1 activates CTU2.
* NFS1 activates MOCS3.
* URM1 activates MOCS3.
* MOCS2 binds MOCS3 and 138164461 [MOCS2A].

## Genes
* MPST (138156641): thiosulfate/3-mercaptopyruvate sulfurtransferase [K01011; EC 2.8.1.1, 2.8.1.2]
* TST (138156642): thiosulfate/3-mercaptopyruvate sulfurtransferase [K01011; EC 2.8.1.1, 2.8.1.2]
* MOCS2 (138166834): molybdopterin synthase catalytic subunit [K03635; EC 2.8.1.12]
* NFS1 (138153583): cysteine desulfurase [K04487; EC 2.8.1.7]
* MOCS3 (138149419): adenylyltransferase and sulfurtransferase [K11996; EC 2.7.7.80, 2.8.1.11]
* URM1 (138147167): ubiquitin related modifier 1 [K12161]
* CTU1 (138161844): cytoplasmic tRNA 2-thiolation protein 1 [K14168; EC 2.7.7.-]
* CTU2 (138159318): cytoplasmic tRNA 2-thiolation protein 2 [K14169]
* 138164461: molybdopterin synthase sulfur carrier subunit [K21232]
